L-arginine biosynthesis in Alkaliphilus peptidifermentans DSM 18978

Class: Amino-acid biosynthesis. Proteins placed by automatic annotation (unreviewed entries).

Sub-pathway: N(2)-acetyl-L-ornithine from L-glutamate
Step 1 of 4: amino-acid N-acetyltransferase (EC 2.3.1.1); glutamate N-acetyltransferase (EC 2.3.1.35). Genes: argJ (SAMN03080606_02065, A0A1G5HNW5)
  L-glutamate + acetyl-CoA = N-acetyl-L-glutamate + CoA + H(+) [RHEA:24292]
  N(2)-acetyl-L-ornithine + L-glutamate = N-acetyl-L-glutamate + L-ornithine [RHEA:15349]
Step 2 of 4: acetylglutamate kinase (EC 2.7.2.8). Genes: argB (SAMN03080606_02064, A0A1G5HNS3)
  N-acetyl-L-glutamate + ATP = N-acetyl-L-glutamyl 5-phosphate + ADP [RHEA:14629]
Step 3 of 4: N-acetyl-gamma-glutamyl-phosphate reductase (EC 1.2.1.38). Genes: argC (SAMN03080606_02066, A0A1G5HNS2)
  N-acetyl-L-glutamate 5-semialdehyde + phosphate + NADP(+) = N-acetyl-L-glutamyl 5-phosphate + NADPH + H(+) [RHEA:21588]
Step 4 of 4: acetylornithine transaminase (EC 2.6.1.11). Genes: argD (SAMN03080606_02063, A0A1G5HPW8)
  N(2)-acetyl-L-ornithine + 2-oxoglutarate = N-acetyl-L-glutamate 5-semialdehyde + L-glutamate [RHEA:18049]

Sub-pathway: carbamoyl phosphate from bicarbonate
Step 1 of 1: carbamoyl-phosphate synthase (glutamine-hydrolyzing) (EC 6.3.5.5). Genes: carA (SAMN03080606_01698, A0A1G5GIG4), carA (SAMN03080606_02062, A0A1G5HNH3)
  hydrogencarbonate + L-glutamine + 2 ATP + H2O = carbamoyl phosphate + L-glutamate + 2 ADP + phosphate + 2 H(+) [RHEA:18633]
  L-glutamine + H2O = L-glutamate + NH4(+) [RHEA:15889]
Step 1 of 1: carbamoyl-phosphate synthase (glutamine-hydrolyzing) (EC 6.3.5.5); carbamoyl-phosphate synthase (ammonia) (EC 6.3.4.16). Genes: carB (SAMN03080606_01697, A0A1G5GIE1), carB (SAMN03080606_02061, A0A1G5HN43)
  hydrogencarbonate + L-glutamine + 2 ATP + H2O = carbamoyl phosphate + L-glutamate + 2 ADP + phosphate + 2 H(+) [RHEA:18633]
  hydrogencarbonate + NH4(+) + 2 ATP = carbamoyl phosphate + 2 ADP + phosphate + 2 H(+) [RHEA:18029]

Sub-pathway: L-arginine from L-ornithine and carbamoyl phosphate
Step 2 of 3: argininosuccinate synthase (EC 6.3.4.5). Genes: argG (SAMN03080606_03675, A0A1G5KRG5)
  L-citrulline + L-aspartate + ATP = 2-(N(omega)-L-arginino)succinate + AMP + diphosphate + H(+) [RHEA:10932]
Step 3 of 3: argininosuccinate lyase (EC 4.3.2.1). Genes: argH (SAMN03080606_01440, A0A1G5FJG0)
  2-(N(omega)-L-arginino)succinate = fumarate + L-arginine [RHEA:24020]

Not placed at a step:
Other members. Genes: argR (SAMN03080606_03419, A0A1G5KFI3)
